# Chloroalkane and chloroalkene degradation - Piscinibacterium candidicorallinum
KEGG pathway pcaz00625
Organism: Piscinibacterium candidicorallinum (Prokaryotes > Bacteria > Betaproteobacteria > Piscinibacterium)
Derived from the reference map by orthology, which does not show that the pathway is active here.
Only part of this genome's gene assignments is listed here.
Class: Metabolism > Xenobiotics biodegradation and metabolism

[Reactions]
Chloroacetic acid => Glycolate. Chloroacetic acid + H2O <=> Glycolate + Hydrochloric acid (R05287, EC 3.8.1.2). Catalysed by 2-haloacid dehalogenase: ACMDW7_07645.
